Organism: Rattus norvegicus (translated from human by orthology)
Evidence: text mining, prediction, high-throughput screens or automatic expansion of pathway diagrams; not curated as such by hand

Text-mined or predicted regulation:
- Transcription factors without a cited paper, each regulates transcription of [this gene product]: A0A8I5ZMQ8, Esr1, Ets1, Foxa1, Gata3, Prdm14, Spi1, Tfap2c [PAZAR, DoRothEA confidence D]

Target: Ttc9
Identifier: D3ZS76